# RNA degradation - Sodalis endosymbiont of Henestaris halophilus
KEGG pathway seny03018
Organism: Sodalis endosymbiont of Henestaris halophilus (Prokaryotes > Bacteria > Enterobacteria > Sodalis)
Genes are placed on KEGG's reference pathway by orthology. The organism may not use every step.
Only part of this genome's gene assignments is listed here.
Class: Genetic Information Processing > Folding, sorting and degradation

The correct processing, quality control and turnover of cellular RNA molecules are critical to many aspects in the expression of genetic information. In eukaryotes, two major pathways of mRNA decay exist and both pathways are initiated by poly(A) shortening of the mRNA. In the 5' to 3' pathway, this is followed by decapping which then permits the 5' to 3' exonucleolytic degradation of transcripts. In the 3' to 5' pathway, the exosome, a large multisubunit complex, plays a key role. The exosome exists in archaeal cells, too. In bacteria, endoribonuclease E, a key enzyme involved in RNA decay and processing, organizes a protein complex called degradosome. RNase E or R interacts with the phosphate-dependent exoribonuclease polynucleotide phosphorylase, DEAD-box helicases, and additional factors in the RNA-degrading complex.

## Genes
  pfkA (HBA_0048): 6-phosphofructokinase 1 [K00850; EC 2.7.1.11]
  pnp (HBA_0464): Polyribonucleotide nucleotidyltransferase [K00962; EC 2.7.7.8]
  pcnB (HBA_0692): poly(A) polymerase [K00970; EC 2.7.7.19]
  eno (HBA_0671): enolase 1/2/3 [K01689; EC 4.2.1.11]
  rho (HBA_0580): transcription termination factor Rho [K03628]
  dnaK (HBA_0307): molecular chaperone DnaK [K04043]
  groL_1 (HBA_0621): chaperonin GroEL [K04077; EC 5.6.1.7]
  groL_2 (HBA_0625): chaperonin GroEL [K04077; EC 5.6.1.7]
  deaD (HBA_0465): ATP-dependent RNA helicase DeaD [K05592; EC 5.6.2.7]
  rne (HBA_0399): ribonuclease E [K08300; EC 3.1.26.12]
  rppH (HBA_0012): putative (di)nucleoside polyphosphate hydrolase [K08311; EC 3.6.1.-]
  rnr (HBA_0433): Ribonuclease R [K12573; EC 3.1.13.1]
